EMBL GEMs Hydrogenophaga pseudoflava NBRC 102511: Threonine and Lysine Metabolism
Organism: Hydrogenophaga pseudoflava NBRC 102511
13 reactions and 18 genes.
The model file names no subsystems; reactions are grouped by the subsystem or pathway that their identifiers have in BiGG, VMH, KEGG or MetaCyc, so a group may be only a fragment of its pathway.

- L-Aspartate 4-semialdehyde + NADP+ + Phosphate ⇌ 4-Phospho-L-aspartate + H+ + NADPH in the cytosol. Aspartate-semialdehyde dehydrogenase (EC 1.2.1.11), encoded by WP_066157830.1.
- L-Aspartate + ATP ⇌ 4-Phospho-L-aspartate + ADP in the cytosol. Aspartate kinase (EC 2.7.2.4), encoded by WP_066158444.1.
- L-Allo-threonine + NADP+ ⇌ L-2-Amino-3-oxobutanoate + H+ + NADPH in the cytosol. L-allo-threonine dehydrogenase (EC 1.1.1.381), encoded by WP_066160773.1.
- L-Aspartate 4-semialdehyde + Pyruvate → 2,3-Dihydrodipicolinate + H+ + 2 H2O in the cytosol. Dihydrodipicolinate synthase, encoded by WP_066157013.1 or WP_066159003.1.
- 2,3-Dihydrodipicolinate + H+ + NADPH → NADP+ + 2,3,4,5-Tetrahydrodipicolinate in the cytosol. Dihydrodipicolinate reductase (NADPH) (EC 1.3.1.26), encoded by WP_066156849.1.
- H2O + Succinyl-CoA + 2,3,4,5-Tetrahydrodipicolinate → CoA + N-Succinyl-2-L-amino-6-oxoheptanedioate in the cytosol. Tetrahydrodipicolinate succinylase (EC 2.3.1.117), encoded by WP_066160362.1 or WP_084397374.1.
- 2-Oxoglutarate + N-Succinyl-LL-2,6-diaminoheptanedioate ⇌ L-Glutamate + N-Succinyl-2-L-amino-6-oxoheptanedioate in the cytosol. Succinyldiaminopimelate transaminase (EC 2.6.1.17), encoded by WP_066154724.1 or WP_066160359.1.
- ATP + L-Homoserine → ADP + H+ + O-Phospho-L-homoserine in the cytosol. Homoserine kinase (EC 2.7.1.39), encoded by WP_066159066.1.
- H2O + O-Phospho-L-homoserine → Phosphate + L-Threonine in the cytosol. Threonine synthase (EC 4.2.3.1), encoded by WP_066154548.1.
- H2O + N-Succinyl-LL-2,6-diaminoheptanedioate → LL-2,6-Diaminoheptanedioate + Succinate in the cytosol. Succinyl-diaminopimelate desuccinylase (EC 3.5.1.18), encoded by WP_066159525.1 or WP_066160370.1 or WP_066160682.1.
- LL-2,6-Diaminoheptanedioate ⇌ Meso-2,6-Diaminoheptanedioate in the cytosol. Diaminopimelate epimerase (EC 5.1.1.7), encoded by WP_066153563.1.
- Meso-2,6-Diaminoheptanedioate + H+ → CO2 + L-Lysine in the cytosol. Diaminopimelate decarboxylase (EC 4.1.1.20), encoded by WP_066157962.1.
- H+ + L-Lysine → 1,5-Diaminopentane + CO2 in the cytosol. Lysine decarboxylase (EC 4.1.1.18), encoded by WP_066159646.1.